Pathway: Aminoacyl-tRNA biosynthesis - Naumovozyma castellii
KEGG pathway ncs00970
Organism: Naumovozyma castellii (Eukaryotes > Fungi > Ascomycetes > Saccharomycetes)
Projected from a reference pathway through KEGG orthologs, so not all of it need apply to this organism.
Class: Genetic Information Processing > Translation

Reactions
L-Tyrosine => L-Tyrosyl-tRNA(Tyr). ATP + L-Tyrosine + tRNA(Tyr) <=> AMP + Diphosphate + L-Tyrosyl-tRNA(Tyr) (R02918, EC 6.1.1.1). Catalysed by tyrosyl-tRNA synthetase: NCAS0B01950 (NCAS_0B01950), NCAS0D02590 (NCAS_0D02590).
L-Alanine => L-Alanyl-tRNA. ATP + L-Alanine + tRNA(Ala) <=> AMP + Diphosphate + L-Alanyl-tRNA (R03038, EC 6.1.1.7). Catalysed by alanyl-tRNA synthetase: NCAS0E02290 (NCAS_0E02290).
L-Arginine => L-Arginyl-tRNA(Arg). ATP + L-Arginine + tRNA(Arg) <=> AMP + Diphosphate + L-Arginyl-tRNA(Arg) (R03646, EC 6.1.1.19). Catalysed by arginyl-tRNA synthetase: NCAS0H01870 (NCAS_0H01870).
L-Asparagine => L-Asparaginyl-tRNA(Asn). ATP + L-Asparagine + tRNA(Asn) <=> AMP + Diphosphate + L-Asparaginyl-tRNA(Asn) (R03648, EC 6.1.1.22). Catalysed by asparaginyl-tRNA synthetase: NCAS0A08440 (NCAS_0A08440), NCAS0A09020 (NCAS_0A09020).
L-Asparaginyl-tRNA(Asn) => L-Aspartyl-tRNA(Asn). L-Asparaginyl-tRNA(Asn) + L-Glutamate + Orthophosphate + ADP <=> L-Aspartyl-tRNA(Asn) + L-Glutamine + ATP + H2O (R04212, EC 6.3.5.6). Catalysed by aspartyl-tRNA(Asn)/glutamyl-tRNA(Gln) amidotransferase subunit A: NCAS0F02160 (NCAS_0F02160); aspartyl-tRNA(Asn)/glutamyl-tRNA(Gln) amidotransferase subunit B: NCAS0E02540 (NCAS_0E02540).
L-Cysteine => L-Cysteinyl-tRNA(Cys). ATP + L-Cysteine + tRNA(Cys) <=> AMP + Diphosphate + L-Cysteinyl-tRNA(Cys) (R03650, EC 6.1.1.16). Catalysed by cysteinyl-tRNA synthetase: NCAS0A00800 (NCAS_0A00800).
L-Glutamine => Glutaminyl-tRNA. ATP + L-Glutamine + tRNA(Gln) <=> AMP + Diphosphate + Glutaminyl-tRNA (R03652, EC 6.1.1.18). Catalysed by glutaminyl-tRNA synthetase: NCAS0F00240 (NCAS_0F00240).
Glutaminyl-tRNA => L-Glutamyl-tRNA(Gln). Glutaminyl-tRNA + L-Glutamate + Orthophosphate + ADP <=> L-Glutamyl-tRNA(Gln) + L-Glutamine + ATP + H2O (R03905, EC 6.3.5.7). Catalysed by aspartyl-tRNA(Asn)/glutamyl-tRNA(Gln) amidotransferase subunit A: NCAS0F02160; aspartyl-tRNA(Asn)/glutamyl-tRNA(Gln) amidotransferase subunit B: NCAS0E02540; glutamyl-tRNA(Gln) amidotransferase subunit F: NCAS0E01040 (NCAS_0E01040).
Glycine => Glycyl-tRNA(Gly). ATP + Glycine + tRNA(Gly) <=> AMP + Diphosphate + Glycyl-tRNA(Gly) (R03654, EC 6.1.1.14). Catalysed by glycyl-tRNA synthetase: NCAS0I00970 (NCAS_0I00970).
L-Histidine => L-Histidyl-tRNA(His). ATP + L-Histidine + tRNA(His) <=> AMP + Diphosphate + L-Histidyl-tRNA(His) (R03655, EC 6.1.1.21). Catalysed by histidyl-tRNA synthetase: NCAS0A14710 (NCAS_0A14710).
L-Isoleucine => L-Isoleucyl-tRNA(Ile). ATP + L-Isoleucine + tRNA(Ile) <=> AMP + Diphosphate + L-Isoleucyl-tRNA(Ile) (R03656, EC 6.1.1.5). Catalysed by isoleucyl-tRNA synthetase: NCAS0C02410 (NCAS_0C02410), NCAS0E02570 (NCAS_0E02570).
L-Leucine => L-Leucyl-tRNA. ATP + L-Leucine + tRNA(Leu) <=> AMP + Diphosphate + L-Leucyl-tRNA (R03657, EC 6.1.1.4). Catalysed by leucyl-tRNA synthetase: NCAS0B01260 (NCAS_0B01260), NCAS0J01380 (NCAS_0J01380).
L-Lysine => L-Lysyl-tRNA. ATP + L-Lysine + tRNA(Lys) <=> AMP + Diphosphate + L-Lysyl-tRNA (R03658, EC 6.1.1.6). Catalysed by lysyl-tRNA synthetase, class II: NCAS0A10600 (NCAS_0A10600), NCAS0I02090 (NCAS_0I02090).
L-Methionine => L-Methionyl-tRNA. ATP + L-Methionine + tRNA(Met) <=> AMP + Diphosphate + L-Methionyl-tRNA (R03659, EC 6.1.1.10). Catalysed by methionyl-tRNA synthetase: NCAS0A06980 (NCAS_0A06980), NCAS0F02210 (NCAS_0F02210).
L-Methionyl-tRNA + 10-Formyltetrahydrofolate <=> Tetrahydrofolate + N-Formylmethionyl-tRNA (R03940, EC 2.1.2.9). Catalysed by methionyl-tRNA formyltransferase: NCAS0B06820 (NCAS_0B06820).
L-Phenylalanine => L-Phenylalanyl-tRNA(Phe). ATP + L-Phenylalanine + tRNA(Phe) <=> AMP + Diphosphate + L-Phenylalanyl-tRNA(Phe) (R03660, EC 6.1.1.20). Catalysed by phenylalanyl-tRNA synthetase alpha chain: NCAS0A10980 (NCAS_0A10980); phenylalanyl-tRNA synthetase beta chain: NCAS0C03760 (NCAS_0C03760).
L-Proline => L-Prolyl-tRNA(Pro). ATP + L-Proline + tRNA(Pro) <=> AMP + Diphosphate + L-Prolyl-tRNA(Pro) (R03661, EC 6.1.1.15). Catalysed by prolyl-tRNA synthetase: NCAS0A09030 (NCAS_0A09030), NCAS0A14250 (NCAS_0A14250).
L-Serine => L-Seryl-tRNA(Ser). ATP + L-Serine + tRNA(Ser) <=> AMP + Diphosphate + L-Seryl-tRNA(Ser) (R03662, EC 6.1.1.11). Catalysed by seryl-tRNA synthetase: NCAS0A10450 (NCAS_0A10450), NCAS0G00920 (NCAS_0G00920).
L-Threonine => L-Threonyl-tRNA(Thr). ATP + L-Threonine + tRNA(Thr) <=> AMP + Diphosphate + L-Threonyl-tRNA(Thr) (R03663, EC 6.1.1.3). Catalysed by threonyl-tRNA synthetase: NCAS0A02740 (NCAS_0A02740), NCAS0A13710 (NCAS_0A13710).
L-Tryptophan => L-Tryptophanyl-tRNA(Trp). ATP + L-Tryptophan + tRNA(Trp) <=> AMP + Diphosphate + L-Tryptophanyl-tRNA(Trp) (R03664, EC 6.1.1.2). Catalysed by tryptophanyl-tRNA synthetase: NCAS0C04960 (NCAS_0C04960), NCAS0C05320 (NCAS_0C05320).
L-Valine => L-Valyl-tRNA(Val). ATP + L-Valine + tRNA(Val) <=> AMP + Diphosphate + L-Valyl-tRNA(Val) (R03665, EC 6.1.1.9). Catalysed by valyl-tRNA synthetase: NCAS0A11550 (NCAS_0A11550), NCAS0E01130 (NCAS_0E01130).
L-Aspartate => L-Aspartyl-tRNA(Asp). tRNA(Asp) + L-Aspartate + ATP <=> L-Aspartyl-tRNA(Asp) + Diphosphate + AMP (R05577, EC 6.1.1.12). Catalysed by aspartyl-tRNA synthetase: NCAS0C01890 (NCAS_0C01890); aspartyl-tRNA synthetase: NCAS0A05980 (NCAS_0A05980).
L-Glutamate => L-Glutamyl-tRNA(Glu). tRNA(Glu) + L-Glutamate + ATP <=> L-Glutamyl-tRNA(Glu) + Diphosphate + AMP (R05578, EC 6.1.1.17). Catalysed by glutamyl-tRNA synthetase: NCAS0E00250 (NCAS_0E00250), NCAS0I00560 (NCAS_0I00560).
L-Serine => L-Seryl-tRNA(Sec). ATP + L-Serine + tRNA(Sec) <=> AMP + Diphosphate + L-Seryl-tRNA(Sec) (R08218, EC 6.1.1.11). Catalysed by seryl-tRNA synthetase: NCAS0A10450, NCAS0G00920.

Other genes on the map
NCAS0Atrna10A (NCAS_0Atrna10A): tRNA-Ala [K14218]
NCAS0Atrna3A (NCAS_0Atrna3A): tRNA-Ala [K14218]
NCAS0Atrna4A (NCAS_0Atrna4A): tRNA-Ala [K14218]
NCAS0Atrna5A (NCAS_0Atrna5A): tRNA-Ala [K14218]
NCAS0Atrna6A (NCAS_0Atrna6A): tRNA-Ala [K14218]
NCAS0Atrna7A (NCAS_0Atrna7A): tRNA-Ala [K14218]
NCAS0Atrna8A (NCAS_0Atrna8A): tRNA-Ala [K14218]
NCAS0Atrna9A (NCAS_0Atrna9A): tRNA-Ala [K14218]
NCAS0Btrna11A (NCAS_0Btrna11A): tRNA-Ala [K14218]
NCAS0Btrna12A (NCAS_0Btrna12A): tRNA-Ala [K14218]
NCAS0Btrna13A (NCAS_0Btrna13A): tRNA-Ala [K14218]
NCAS0Btrna14A (NCAS_0Btrna14A): tRNA-Ala [K14218]
NCAS0Ctrna1A (NCAS_0Ctrna1A): tRNA-Ala [K14218]
NCAS0Dtrna2A (NCAS_0Dtrna2A): tRNA-Ala [K14218]
NCAS0Etrna15A (NCAS_0Etrna15A): tRNA-Ala [K14218]
NCAS0Etrna16A (NCAS_0Etrna16A): tRNA-Ala [K14218]
NCAS0Ftrna17A (NCAS_0Ftrna17A): tRNA-Ala [K14218]
NCAS0Atrna10R (NCAS_0Atrna10R): tRNA-Arg [K14219]
NCAS0Atrna11R (NCAS_0Atrna11R): tRNA-Arg [K14219]
NCAS0Atrna12R (NCAS_0Atrna12R): tRNA-Arg [K14219]
NCAS0Atrna13R (NCAS_0Atrna13R): tRNA-Arg [K14219]
NCAS0Atrna5R (NCAS_0Atrna5R): tRNA-Arg [K14219]
NCAS0Atrna6R (NCAS_0Atrna6R): tRNA-Arg [K14219]
NCAS0Atrna7R (NCAS_0Atrna7R): tRNA-Arg [K14219]
NCAS0Atrna8R (NCAS_0Atrna8R): tRNA-Arg [K14219]
NCAS0Atrna9R (NCAS_0Atrna9R): tRNA-Arg [K14219]
NCAS0Btrna14R (NCAS_0Btrna14R): tRNA-Arg [K14219]
NCAS0Btrna15R (NCAS_0Btrna15R): tRNA-Arg [K14219]
NCAS0Btrna16R (NCAS_0Btrna16R): tRNA-Arg [K14219]
NCAS0Ctrna1R (NCAS_0Ctrna1R): tRNA-Arg [K14219]
NCAS0Dtrna3R (NCAS_0Dtrna3R): tRNA-Arg [K14219]
NCAS0Dtrna4R (NCAS_0Dtrna4R): tRNA-Arg [K14219]
NCAS0Ftrna17R (NCAS_0Ftrna17R): tRNA-Arg [K14219]
NCAS0Ftrna18R (NCAS_0Ftrna18R): tRNA-Arg [K14219]
NCAS0Jtrna2R (NCAS_0Jtrna2R): tRNA-Arg [K14219]
NCAS0Atrna4N (NCAS_0Atrna4N): tRNA-Asn [K14220]
NCAS0Atrna5N (NCAS_0Atrna5N): tRNA-Asn [K14220]
NCAS0Atrna6N (NCAS_0Atrna6N): tRNA-Asn [K14220]
NCAS0Atrna7N (NCAS_0Atrna7N): tRNA-Asn [K14220]
NCAS0Btrna8N (NCAS_0Btrna8N): tRNA-Asn [K14220]
NCAS0Ctrna1N (NCAS_0Ctrna1N): tRNA-Asn [K14220]
NCAS0Ctrna2N (NCAS_0Ctrna2N): tRNA-Asn [K14220]
NCAS0Etrna10N (NCAS_0Etrna10N): tRNA-Asn [K14220]
NCAS0Gtrna9N (NCAS_0Gtrna9N): tRNA-Asn [K14220]
NCAS0Jtrna3N (NCAS_0Jtrna3N): tRNA-Asn [K14220]
NCAS0Atrna5D (NCAS_0Atrna5D): tRNA-Asp [K14221]
NCAS0Atrna6D (NCAS_0Atrna6D): tRNA-Asp [K14221]
NCAS0Atrna7D (NCAS_0Atrna7D): tRNA-Asp [K14221]
NCAS0Atrna8D (NCAS_0Atrna8D): tRNA-Asp [K14221]
NCAS0Atrna9D (NCAS_0Atrna9D): tRNA-Asp [K14221]
NCAS0Btrna10D (NCAS_0Btrna10D): tRNA-Asp [K14221]
NCAS0Ctrna1D (NCAS_0Ctrna1D): tRNA-Asp [K14221]
NCAS0Dtrna3D (NCAS_0Dtrna3D): tRNA-Asp [K14221]
NCAS0Dtrna4D (NCAS_0Dtrna4D): tRNA-Asp [K14221]
NCAS0Etrna12D (NCAS_0Etrna12D): tRNA-Asp [K14221]
NCAS0Ftrna13D (NCAS_0Ftrna13D): tRNA-Asp [K14221]
NCAS0Ftrna14D (NCAS_0Ftrna14D): tRNA-Asp [K14221]
NCAS0Gtrna11D (NCAS_0Gtrna11D): tRNA-Asp [K14221]
NCAS0Jtrna2D (NCAS_0Jtrna2D): tRNA-Asp [K14221]
NCAS0Atrna2C (NCAS_0Atrna2C): tRNA-Cys [K14222]
NCAS0Atrna3C (NCAS_0Atrna3C): tRNA-Cys [K14222]
NCAS0Btrna4C (NCAS_0Btrna4C): tRNA-Cys [K14222]
NCAS0Ctrna1C (NCAS_0Ctrna1C): tRNA-Cys [K14222]
NCAS0Atrna2Q (NCAS_0Atrna2Q): tRNA-Gln [K14223]
NCAS0Atrna3Q (NCAS_0Atrna3Q): tRNA-Gln [K14223]
NCAS0Atrna4Q (NCAS_0Atrna4Q): tRNA-Gln [K14223]
NCAS0Btrna5Q (NCAS_0Btrna5Q): tRNA-Gln [K14223]
NCAS0Btrna6Q (NCAS_0Btrna6Q): tRNA-Gln [K14223]
NCAS0Ctrna1Q (NCAS_0Ctrna1Q): tRNA-Gln [K14223]
NCAS0Gtrna7Q (NCAS_0Gtrna7Q): tRNA-Gln [K14223]
NCAS0Itrna10Q (NCAS_0Itrna10Q): tRNA-Gln [K14223]
NCAS0Itrna8Q (NCAS_0Itrna8Q): tRNA-Gln [K14223]
NCAS0Itrna9Q (NCAS_0Itrna9Q): tRNA-Gln [K14223]
NCAS0Atrna10E (NCAS_0Atrna10E): tRNA-Glu [K14224]
NCAS0Atrna11E (NCAS_0Atrna11E): tRNA-Glu [K14224]
NCAS0Atrna8E (NCAS_0Atrna8E): tRNA-Glu [K14224]
NCAS0Atrna9E (NCAS_0Atrna9E): tRNA-Glu [K14224]
NCAS0Btrna12E (NCAS_0Btrna12E): tRNA-Glu [K14224]
NCAS0Ctrna1E (NCAS_0Ctrna1E): tRNA-Glu [K14224]
NCAS0Dtrna3E (NCAS_0Dtrna3E): tRNA-Glu [K14224]
NCAS0Dtrna4E (NCAS_0Dtrna4E): tRNA-Glu [K14224]
NCAS0Dtrna5E (NCAS_0Dtrna5E): tRNA-Glu [K14224]
NCAS0Etrna13E (NCAS_0Etrna13E): tRNA-Glu [K14224]
NCAS0Htrna6E (NCAS_0Htrna6E): tRNA-Glu [K14224]
NCAS0Htrna7E (NCAS_0Htrna7E): tRNA-Glu [K14224]
NCAS0Itrna14E (NCAS_0Itrna14E): tRNA-Glu [K14224]
NCAS0Jtrna2E (NCAS_0Jtrna2E): tRNA-Glu [K14224]
NCAS0Atrna10G (NCAS_0Atrna10G): tRNA-Gly [K14225]
NCAS0Atrna11G (NCAS_0Atrna11G): tRNA-Gly [K14225]
NCAS0Atrna12G (NCAS_0Atrna12G): tRNA-Gly [K14225]
NCAS0Atrna13G (NCAS_0Atrna13G): tRNA-Gly [K14225]
NCAS0Atrna14G (NCAS_0Atrna14G): tRNA-Gly [K14225]
NCAS0Atrna15G (NCAS_0Atrna15G): tRNA-Gly [K14225]
NCAS0Atrna8G (NCAS_0Atrna8G): tRNA-Gly [K14225]
NCAS0Atrna9G (NCAS_0Atrna9G): tRNA-Gly [K14225]
NCAS0Btrna16G (NCAS_0Btrna16G): tRNA-Gly [K14225]
NCAS0Ctrna1G (NCAS_0Ctrna1G): tRNA-Gly [K14225]
NCAS0Ctrna2G (NCAS_0Ctrna2G): tRNA-Gly [K14225]
NCAS0Dtrna3G (NCAS_0Dtrna3G): tRNA-Gly [K14225]
NCAS0Dtrna4G (NCAS_0Dtrna4G): tRNA-Gly [K14225]
NCAS0Dtrna5G (NCAS_0Dtrna5G): tRNA-Gly [K14225]
NCAS0Dtrna6G (NCAS_0Dtrna6G): tRNA-Gly [K14225]
NCAS0Etrna17G (NCAS_0Etrna17G): tRNA-Gly [K14225]
NCAS0Etrna18G (NCAS_0Etrna18G): tRNA-Gly [K14225]
NCAS0Htrna7G (NCAS_0Htrna7G): tRNA-Gly [K14225]
NCAS0Atrna3H (NCAS_0Atrna3H): tRNA-His [K14226]
NCAS0Atrna4H (NCAS_0Atrna4H): tRNA-His [K14226]
NCAS0Btrna5H (NCAS_0Btrna5H): tRNA-His [K14226]
NCAS0Btrna6H (NCAS_0Btrna6H): tRNA-His [K14226]
NCAS0Ctrna1H (NCAS_0Ctrna1H): tRNA-His [K14226]
NCAS0Etrna7H (NCAS_0Etrna7H): tRNA-His [K14226]
NCAS0Ftrna8H (NCAS_0Ftrna8H): tRNA-His [K14226]
NCAS0Htrna2H (NCAS_0Htrna2H): tRNA-His [K14226]
NCAS0Atrna5I (NCAS_0Atrna5I): tRNA-Ile [K14227]
NCAS0Atrna6I (NCAS_0Atrna6I): tRNA-Ile [K14227]
NCAS0Atrna7I (NCAS_0Atrna7I): tRNA-Ile [K14227]
NCAS0Btrna10I (NCAS_0Btrna10I): tRNA-Ile [K14227]
NCAS0Btrna11I (NCAS_0Btrna11I): tRNA-Ile [K14227]
NCAS0Btrna8I (NCAS_0Btrna8I): tRNA-Ile [K14227]
NCAS0Btrna9I (NCAS_0Btrna9I): tRNA-Ile [K14227]
NCAS0Ctrna1I (NCAS_0Ctrna1I): tRNA-Ile [K14227]
NCAS0Ctrna2I (NCAS_0Ctrna2I): tRNA-Ile [K14227]
NCAS0Ctrna3I (NCAS_0Ctrna3I): tRNA-Ile [K14227]
NCAS0Etrna13I (NCAS_0Etrna13I): tRNA-Ile [K14227]
NCAS0Etrna14I (NCAS_0Etrna14I): tRNA-Ile [K14227]
NCAS0Gtrna12I (NCAS_0Gtrna12I): tRNA-Ile [K14227]
NCAS0Htrna4I (NCAS_0Htrna4I): tRNA-Ile [K14227]
NCAS0Atrna10L (NCAS_0Atrna10L): tRNA-Leu [K14228]
NCAS0Atrna11L (NCAS_0Atrna11L): tRNA-Leu [K14228]
NCAS0Atrna12L (NCAS_0Atrna12L): tRNA-Leu [K14228]
NCAS0Atrna13L (NCAS_0Atrna13L): tRNA-Leu [K14228]
NCAS0Atrna14L (NCAS_0Atrna14L): tRNA-Leu [K14228]
NCAS0Atrna15L (NCAS_0Atrna15L): tRNA-Leu [K14228]
NCAS0Atrna16L (NCAS_0Atrna16L): tRNA-Leu [K14228]
NCAS0Btrna17L (NCAS_0Btrna17L): tRNA-Leu [K14228]
NCAS0Ctrna1L (NCAS_0Ctrna1L): tRNA-Leu [K14228]
NCAS0Ctrna2L (NCAS_0Ctrna2L): tRNA-Leu [K14228]
NCAS0Ctrna3L (NCAS_0Ctrna3L): tRNA-Leu [K14228]
NCAS0Dtrna6L (NCAS_0Dtrna6L): tRNA-Leu [K14228]
NCAS0Dtrna7L (NCAS_0Dtrna7L): tRNA-Leu [K14228]
NCAS0Dtrna8L (NCAS_0Dtrna8L): tRNA-Leu [K14228]
NCAS0Dtrna9L (NCAS_0Dtrna9L): tRNA-Leu [K14228]
NCAS0Etrna19L (NCAS_0Etrna19L): tRNA-Leu [K14228]
NCAS0Ftrna21L (NCAS_0Ftrna21L): tRNA-Leu [K14228]
NCAS0Gtrna18L (NCAS_0Gtrna18L): tRNA-Leu [K14228]
NCAS0Itrna20L (NCAS_0Itrna20L): tRNA-Leu [K14228]
NCAS0Jtrna4L (NCAS_0Jtrna4L): tRNA-Leu [K14228]
NCAS0Jtrna5L (NCAS_0Jtrna5L): tRNA-Leu [K14228]
NCAS0Atrna10K (NCAS_0Atrna10K): tRNA-Lys [K14229]
NCAS0Atrna4K (NCAS_0Atrna4K): tRNA-Lys [K14229]
NCAS0Atrna5K (NCAS_0Atrna5K): tRNA-Lys [K14229]
NCAS0Atrna6K (NCAS_0Atrna6K): tRNA-Lys [K14229]
NCAS0Atrna7K (NCAS_0Atrna7K): tRNA-Lys [K14229]
NCAS0Atrna8K (NCAS_0Atrna8K): tRNA-Lys [K14229]
NCAS0Atrna9K (NCAS_0Atrna9K): tRNA-Lys [K14229]
NCAS0Btrna11K (NCAS_0Btrna11K): tRNA-Lys [K14229]
NCAS0Btrna12K (NCAS_0Btrna12K): tRNA-Lys [K14229]
NCAS0Btrna13K (NCAS_0Btrna13K): tRNA-Lys [K14229]
NCAS0Ctrna1K (NCAS_0Ctrna1K): tRNA-Lys [K14229]
NCAS0Ctrna2K (NCAS_0Ctrna2K): tRNA-Lys [K14229]
NCAS0Dtrna3K (NCAS_0Dtrna3K): tRNA-Lys [K14229]
NCAS0Etrna18K (NCAS_0Etrna18K): tRNA-Lys [K14229]
NCAS0Etrna19K (NCAS_0Etrna19K): tRNA-Lys [K14229]
NCAS0Ftrna20K (NCAS_0Ftrna20K): tRNA-Lys [K14229]
NCAS0Ftrna21K (NCAS_0Ftrna21K): tRNA-Lys [K14229]
NCAS0Ftrna22K (NCAS_0Ftrna22K): tRNA-Lys [K14229]
NCAS0Gtrna14K (NCAS_0Gtrna14K): tRNA-Lys [K14229]
NCAS0Gtrna15K (NCAS_0Gtrna15K): tRNA-Lys [K14229]
NCAS0Gtrna16K (NCAS_0Gtrna16K): tRNA-Lys [K14229]
NCAS0Gtrna17K (NCAS_0Gtrna17K): tRNA-Lys [K14229]
NCAS0Atrna2M (NCAS_0Atrna2M): tRNA-Met [K14230]
NCAS0Atrna3M (NCAS_0Atrna3M): tRNA-Met [K14230]
NCAS0Ctrna1M (NCAS_0Ctrna1M): tRNA-Met [K14230]
NCAS0Etrna6M (NCAS_0Etrna6M): tRNA-Met [K14230]
NCAS0Ftrna7M (NCAS_0Ftrna7M): tRNA-Met [K14230]
NCAS0Ftrna8M (NCAS_0Ftrna8M): tRNA-Met [K14230]
NCAS0Ftrna9M (NCAS_0Ftrna9M): tRNA-Met [K14230]
NCAS0Gtrna4M (NCAS_0Gtrna4M): tRNA-Met [K14230]
NCAS0Gtrna5M (NCAS_0Gtrna5M): tRNA-Met [K14230]
NCAS0Atrna5F (NCAS_0Atrna5F): tRNA-Phe [K14231]
NCAS0Atrna6F (NCAS_0Atrna6F): tRNA-Phe [K14231]
NCAS0Atrna7F (NCAS_0Atrna7F): tRNA-Phe [K14231]
NCAS0Btrna8F (NCAS_0Btrna8F): tRNA-Phe [K14231]
NCAS0Btrna9F (NCAS_0Btrna9F): tRNA-Phe [K14231]
NCAS0Ctrna1F (NCAS_0Ctrna1F): tRNA-Phe [K14231]
NCAS0Ctrna2F (NCAS_0Ctrna2F): tRNA-Phe [K14231]
NCAS0Gtrna10F (NCAS_0Gtrna10F): tRNA-Phe [K14231]
NCAS0Htrna3F (NCAS_0Htrna3F): tRNA-Phe [K14231]
NCAS0Htrna4F (NCAS_0Htrna4F): tRNA-Phe [K14231]
NCAS0Atrna4P (NCAS_0Atrna4P): tRNA-Pro [K14232]
NCAS0Atrna5P (NCAS_0Atrna5P): tRNA-Pro [K14232]
NCAS0Atrna6P (NCAS_0Atrna6P): tRNA-Pro [K14232]
NCAS0Btrna7P (NCAS_0Btrna7P): tRNA-Pro [K14232]
NCAS0Ctrna1P (NCAS_0Ctrna1P): tRNA-Pro [K14232]
NCAS0Ctrna2P (NCAS_0Ctrna2P): tRNA-Pro [K14232]
NCAS0Gtrna8P (NCAS_0Gtrna8P): tRNA-Pro [K14232]
NCAS0Htrna3P (NCAS_0Htrna3P): tRNA-Pro [K14232]
NCAS0Itrna10P (NCAS_0Itrna10P): tRNA-Pro [K14232]
NCAS0Itrna11P (NCAS_0Itrna11P): tRNA-Pro [K14232]
NCAS0Itrna9P (NCAS_0Itrna9P): tRNA-Pro [K14232]
NCAS0Atrna10S (NCAS_0Atrna10S): tRNA-Ser [K14233]
NCAS0Atrna11S (NCAS_0Atrna11S): tRNA-Ser [K14233]
NCAS0Atrna12S (NCAS_0Atrna12S): tRNA-Ser [K14233]
NCAS0Atrna13S (NCAS_0Atrna13S): tRNA-Ser [K14233]
NCAS0Atrna14S (NCAS_0Atrna14S): tRNA-Ser [K14233]
NCAS0Atrna8S (NCAS_0Atrna8S): tRNA-Ser [K14233]
NCAS0Atrna9S (NCAS_0Atrna9S): tRNA-Ser [K14233]
NCAS0Ctrna1S (NCAS_0Ctrna1S): tRNA-Ser [K14233]
NCAS0Dtrna2S (NCAS_0Dtrna2S): tRNA-Ser [K14233]
NCAS0Dtrna3S (NCAS_0Dtrna3S): tRNA-Ser [K14233]
NCAS0Dtrna4S (NCAS_0Dtrna4S): tRNA-Ser [K14233]
NCAS0Etrna15S (NCAS_0Etrna15S): tRNA-Ser [K14233]
NCAS0Etrna16S (NCAS_0Etrna16S): tRNA-Ser [K14233]
NCAS0Etrna17S (NCAS_0Etrna17S): tRNA-Ser [K14233]
NCAS0Etrna18S (NCAS_0Etrna18S): tRNA-Ser [K14233]
NCAS0Ftrna20S (NCAS_0Ftrna20S): tRNA-Ser [K14233]
NCAS0Ftrna21S (NCAS_0Ftrna21S): tRNA-Ser [K14233]
NCAS0Htrna5S (NCAS_0Htrna5S): tRNA-Ser [K14233]
NCAS0Htrna6S (NCAS_0Htrna6S): tRNA-Ser [K14233]
NCAS0Htrna7S (NCAS_0Htrna7S): tRNA-Ser [K14233]
NCAS0Itrna19S (NCAS_0Itrna19S): tRNA-Ser [K14233]
NCAS0Atrna4T (NCAS_0Atrna4T): tRNA-Thr [K14234]
NCAS0Atrna5T (NCAS_0Atrna5T): tRNA-Thr [K14234]
NCAS0Atrna6T (NCAS_0Atrna6T): tRNA-Thr [K14234]
NCAS0Atrna7T (NCAS_0Atrna7T): tRNA-Thr [K14234]
NCAS0Btrna8T (NCAS_0Btrna8T): tRNA-Thr [K14234]
NCAS0Ctrna1T (NCAS_0Ctrna1T): tRNA-Thr [K14234]
NCAS0Dtrna2T (NCAS_0Dtrna2T): tRNA-Thr [K14234]
NCAS0Dtrna3T (NCAS_0Dtrna3T): tRNA-Thr [K14234]
NCAS0Etrna11T (NCAS_0Etrna11T): tRNA-Thr [K14234]
NCAS0Etrna12T (NCAS_0Etrna12T): tRNA-Thr [K14234]
NCAS0Ftrna15T (NCAS_0Ftrna15T): tRNA-Thr [K14234]
NCAS0Ftrna16T (NCAS_0Ftrna16T): tRNA-Thr [K14234]
NCAS0Gtrna10T (NCAS_0Gtrna10T): tRNA-Thr [K14234]
NCAS0Gtrna9T (NCAS_0Gtrna9T): tRNA-Thr [K14234]
NCAS0Itrna13T (NCAS_0Itrna13T): tRNA-Thr [K14234]
NCAS0Itrna14T (NCAS_0Itrna14T): tRNA-Thr [K14234]
NCAS0Atrna5W (NCAS_0Atrna5W): tRNA-Trp [K14235]
NCAS0Atrna6W (NCAS_0Atrna6W): tRNA-Trp [K14235]
NCAS0Dtrna1W (NCAS_0Dtrna1W): tRNA-Trp [K14235]
NCAS0Dtrna2W (NCAS_0Dtrna2W): tRNA-Trp [K14235]
NCAS0Htrna3W (NCAS_0Htrna3W): tRNA-Trp [K14235]
NCAS0Htrna4W (NCAS_0Htrna4W): tRNA-Trp [K14235]
NCAS0Itrna7W (NCAS_0Itrna7W): tRNA-Trp [K14235]
NCAS0Atrna3Y (NCAS_0Atrna3Y): tRNA-Tyr [K14236]
NCAS0Atrna4Y (NCAS_0Atrna4Y): tRNA-Tyr [K14236]
NCAS0Btrna5Y (NCAS_0Btrna5Y): tRNA-Tyr [K14236]
NCAS0Btrna6Y (NCAS_0Btrna6Y): tRNA-Tyr [K14236]
NCAS0Btrna7Y (NCAS_0Btrna7Y): tRNA-Tyr [K14236]
NCAS0Ctrna1Y (NCAS_0Ctrna1Y): tRNA-Tyr [K14236]
NCAS0Dtrna2Y (NCAS_0Dtrna2Y): tRNA-Tyr [K14236]
NCAS0Etrna9Y (NCAS_0Etrna9Y): tRNA-Tyr [K14236]
NCAS0Gtrna8Y (NCAS_0Gtrna8Y): tRNA-Tyr [K14236]
NCAS0Atrna10V (NCAS_0Atrna10V): tRNA-Val [K14237]
NCAS0Atrna6V (NCAS_0Atrna6V): tRNA-Val [K14237]
NCAS0Atrna7V (NCAS_0Atrna7V): tRNA-Val [K14237]
NCAS0Atrna8V (NCAS_0Atrna8V): tRNA-Val [K14237]
NCAS0Atrna9V (NCAS_0Atrna9V): tRNA-Val [K14237]
NCAS0Ctrna1V (NCAS_0Ctrna1V): tRNA-Val [K14237]
NCAS0Dtrna2V (NCAS_0Dtrna2V): tRNA-Val [K14237]
NCAS0Dtrna3V (NCAS_0Dtrna3V): tRNA-Val [K14237]
NCAS0Etrna12V (NCAS_0Etrna12V): tRNA-Val [K14237]
NCAS0Ftrna15V (NCAS_0Ftrna15V): tRNA-Val [K14237]
NCAS0Ftrna16V (NCAS_0Ftrna16V): tRNA-Val [K14237]
NCAS0Ftrna17V (NCAS_0Ftrna17V): tRNA-Val [K14237]
NCAS0Gtrna11V (NCAS_0Gtrna11V): tRNA-Val [K14237]
NCAS0Htrna4V (NCAS_0Htrna4V): tRNA-Val [K14237]
NCAS0Htrna5V (NCAS_0Htrna5V): tRNA-Val [K14237]
NCAS0Itrna13V (NCAS_0Itrna13V): tRNA-Val [K14237]
NCAS0Itrna14V (NCAS_0Itrna14V): tRNA-Val [K14237]
